Folate biosynthesis - Streptococcus intermedius JTH08
KEGG pathway sie00790
Organism: Streptococcus intermedius JTH08 (Prokaryotes > Bacteria > Bacilli > Streptococcus)
Derived from the reference map by orthology, which does not show that the pathway is active here.
Class: Metabolism > Metabolism of cofactors and vitamins

Reactions:
* Dihydropteroate => Dihydrofolate. ATP + Dihydropteroate + L-Glutamate <=> ADP + Orthophosphate + Dihydrofolate (R02237, EC 6.3.2.12, 6.3.2.17). Catalysed by dihydrofolate synthase / folylpolyglutamate synthase: SCIM_1472, SCIM_1590.
* Dihydrofolate <=> Tetrahydrofolate. Tetrahydrofolate + NAD+ <=> Dihydrofolate + NADH + H+ (R00936, EC 1.5.1.3). Catalysed by dihydrofolate reductase: dhfr (SCIM_0709).
* Dihydrofolate <=> Tetrahydrofolate. Tetrahydrofolate + NADP+ <=> Dihydrofolate + NADPH + H+ (R00939, EC 1.5.1.3). Catalysed by dihydrofolate reductase: dhfr.
* Dihydrofolate <=> Folate. Dihydrofolate + NAD+ <=> Folate + NADH + H+ (R02235, EC 1.5.1.3). Catalysed by dihydrofolate reductase: dhfr.
* Folate => Tetrahydrofolate. Tetrahydrofolate + 2 NAD+ <=> Folate + 2 NADH + 2 H+ (R00937, EC 1.5.1.3). Catalysed by dihydrofolate reductase: dhfr.
* Tetrahydrofolate <=> THF-L-glutamate. ATP + Tetrahydrofolate + L-Glutamate <=> ADP + Orthophosphate + THF-L-glutamate (R00942, EC 6.3.2.17). Catalysed by dihydrofolate synthase / folylpolyglutamate synthase: SCIM_1472, SCIM_1590.
* Folate => Tetrahydrofolate. Tetrahydrofolate + 2 NADP+ <=> Folate + 2 NADPH + 2 H+ (R00940, EC 1.5.1.3). Catalysed by dihydrofolate reductase: dhfr.
* Dihydrofolate <=> Folate. Dihydrofolate + NADP+ <=> Folate + NADPH + H+ (R02236, EC 1.5.1.3). Catalysed by dihydrofolate reductase: dhfr.
* 7,8-Dihydrobiopterin => Tetrahydrobiopterin. Tetrahydrobiopterin + NADP+ <=> 7,8-Dihydrobiopterin + NADPH + H+ (R11765, EC 1.5.1.3). Catalysed by dihydrofolate reductase: dhfr.
* THF-polyglutamate <=> THF-polyglutamate. ATP + THF-polyglutamate(n) + L-Glutamate <=> ADP + Orthophosphate + THF-polyglutamate(n+1) (R04241, EC 6.3.2.17). Catalysed by dihydrofolate synthase / folylpolyglutamate synthase: SCIM_1472, SCIM_1590.

Compounds on the reference map, across all species:
GTP; Tetrahydrofolate; 5-Phospho-alpha-D-ribose 1-diphosphate; 4-Hydroxybenzoate; Chorismate; Glycolaldehyde; Dihydrobiopterin; Tetrahydrobiopterin; Dihydrofolate; Folate; 4-Aminobenzoate; Sepiapterin; Dihydropteroate; 5,6,7,8-Tetrahydromethanopterin; 6-(Hydroxymethyl)-7,8-dihydropterin; 2,5-Diamino-6-(5-phospho-D-ribosylamino)pyrimidin-4(3H)-one; Pyrimidodiazepine; 7,8-Dihydrobiopterin; THF-polyglutamate; 6-Pyruvoyltetrahydropterin; 6-Lactoyl-5,6,7,8-tetrahydropterin; 6-Hydroxymethyl-7,8-dihydropterin diphosphate; 7,8-Dihydroneopterin; 7,8-Dihydroneopterin 3'-triphosphate; Formamidopyrimidine nucleoside triphosphate; 2,5-Diaminopyrimidine nucleoside triphosphate; Molybdopterin; Dihydroneopterin phosphate; Neopterin; 7,8-Dihydromethanopterin; 2,5-Diamino-6-(5'-triphosphoryl-3',4'-trihydroxy-2'-oxopentyl)-amino-4-oxopyrimidine; Biopterin; THF-L-glutamate; 4-Amino-4-deoxychorismate; 4a-Hydroxytetrahydrobiopterin; 7-Cyano-7-carbaguanine; 7-Aminomethyl-7-carbaguanine; Molybdoenzyme molybdenum cofactor; Precursor Z; Tetrahydrosarcinapterin; Adenylated molybdopterin; Guanylyl molybdenum cofactor; 6-Carboxy-5,6,7,8-tetrahydropterin; 7-Carboxy-7-carbaguanine; L-threo-Tetrahydrobiopterin; 4-(beta-D-Ribofuranosyl)aniline 5'-phosphate; N-[(7,8-Dihydropterin-6-yl)methyl]-4-(beta-D-ribofuranosyl)aniline 5'-phosphate; 7,8-Dihydroneopterin 2'-phosphate; 7,8-Dihydroneopterin 2',3'-cyclic phosphate; 5,6,7,8-Tetrahydromonapterin; 7,8-Dihydromonapterin; 7,8-Dihydroxanthopterin; 7,8-Dihydromonapterin 3'-triphosphate; 4-(beta-D-Ribofuranosyl)phenol 5'-phosphate; (8S)-3',8-Cyclo-7,8-dihydroguanosine 5'-triphosphate; Cytidylyl molybdenum cofactor; Thio-molybdenum cofactor; 6-(1'-Hydroxy-2'-oxopropyl)-tetrahydropterin

Related pathways:
* Purine metabolism; Phenylalanine, tyrosine and tryptophan biosynthesis; One carbon pool by folate; Methane metabolism
